2-deoxy-D-ribose 1-phosphate degradation in Trabulsiella odontotermitis

Class: Carbohydrate degradation. Proteins placed by automatic annotation (unreviewed entries).

Sub-pathway: D-glyceraldehyde 3-phosphate and acetaldehyde from 2-deoxy-alpha-D-ribose 1-phosphate
Step 2 of 2: deoxyribose-phosphate aldolase (EC 4.1.2.4). Genes: deoC (GM31_11815, A0A0L0GH66)
  2-deoxy-D-ribose 5-phosphate = D-glyceraldehyde 3-phosphate + acetaldehyde [RHEA:12821]
